Pathway: Arginine and proline metabolism - Rhodopirellula baltica
KEGG pathway rba00330
Organism: Rhodopirellula baltica (Prokaryotes > Bacteria > Planctomycetota > Rhodopirellula)
Derived from the reference map by orthology, which does not show that the pathway is active here.
Class: Metabolism > Amino acid metabolism

Proline biosynthesis, glutamate => proline (module M00015, complete in this genome)
1. L-Glutamate => L-Glutamyl 5-phosphate. ATP + L-Glutamate <=> ADP + L-Glutamyl 5-phosphate (R00239, EC 2.7.2.11). Catalysed by glutamate 5-kinase: proB (RB12013).
2. L-Glutamyl 5-phosphate => L-Glutamate 5-semialdehyde. L-Glutamate 5-semialdehyde + Orthophosphate + NADP+ <=> L-Glutamyl 5-phosphate + NADPH + H+ (R03313, EC 1.2.1.41). Catalysed by glutamate-5-semialdehyde dehydrogenase: proA (RB7359).
3. L-Glutamate 5-semialdehyde <=> (S)-1-Pyrroline-5-carboxylate. L-Glutamate 5-semialdehyde <=> (S)-1-Pyrroline-5-carboxylate + H2O (R03314). Non-enzymatic.
4. (S)-1-Pyrroline-5-carboxylate <=> L-Proline. L-Proline + NADP+ <=> (S)-1-Pyrroline-5-carboxylate + NADPH + H+ (R01251, EC 1.5.1.2). Catalysed by pyrroline-5-carboxylate reductase: proC (RB3891).

Proline degradation, proline => glutamate (module M00970, complete in this genome)
1. L-Proline => (S)-1-Pyrroline-5-carboxylate. L-Proline + Quinone <=> (S)-1-Pyrroline-5-carboxylate + Hydroquinone (R01253, EC 1.5.5.2). Catalysed by RHH-type transcriptional regulator, proline utilization regulon repressor / proline dehydrogenase / delta 1-pyrroline-5-carboxylate dehydrogenase: putA (RB8262).
2. (S)-1-Pyrroline-5-carboxylate <=> L-Glutamate 5-semialdehyde. L-Glutamate 5-semialdehyde <=> (S)-1-Pyrroline-5-carboxylate + H2O (R03314). Non-enzymatic.
3. L-Glutamate 5-semialdehyde => L-Glutamate. L-Glutamate 5-semialdehyde + NADP+ + H2O <=> L-Glutamate + NADPH + H+ (R13148, EC 1.2.1.88). Catalysed by RHH-type transcriptional regulator, proline utilization regulon repressor / proline dehydrogenase / delta 1-pyrroline-5-carboxylate dehydrogenase: putA.

Polyamine biosynthesis, arginine => agmatine => putrescine => spermidine (module M00133, partly present)
1. L-Arginine => Agmatine. L-Arginine <=> Agmatine + CO2 (R00566, EC 4.1.1.19). Catalysed by arginine decarboxylase: speA (RB3708).
2. Agmatine => Putrescine. Reaction R01157. No gene is listed for this step.
3. New starting compound: S-Adenosyl-L-methionine => S-Adenosylmethioninamine. S-Adenosyl-L-methionine + H+ <=> S-Adenosylmethioninamine + CO2 (R00178, EC 4.1.1.50). Catalysed by S-adenosylmethionine decarboxylase: speD (RB3217).
4. S-Adenosylmethioninamine + Putrescine => Spermidine. S-Adenosylmethioninamine + Putrescine <=> 5'-Methylthioadenosine + Spermidine (R01920, EC 2.5.1.16). Catalysed by spermidine synthase: speE (RB2115).

Further reactions
- N4-Acetylaminobutanal => 4-Acetamidobutanoate. N4-Acetylaminobutanal + NAD+ + H2O <=> 4-Acetamidobutanoate + NADH + H+ (R05050, EC 1.2.1.3). Catalysed by aldehyde dehydrogenase (NAD+): RB10172, RB683.
- (S)-1-Pyrroline-5-carboxylate <=> L-Proline. L-Proline + NAD+ <=> (S)-1-Pyrroline-5-carboxylate + NADH + H+ (R01248, EC 1.5.1.2). Catalysed by pyrroline-5-carboxylate reductase: proC.
- L-Ornithine => Putrescine. L-Ornithine <=> Putrescine + CO2 (R00670, EC 4.1.1.17). Catalysed by ornithine decarboxylase: odc (RB8469).
- Agmatine => N-Carbamoylputrescine. Agmatine + H2O <=> N-Carbamoylputrescine + Ammonia (R01416, EC 3.5.3.12). Catalysed by agmatine deiminase: RB8574.
- N-Carbamoylputrescine => Putrescine. N-Carbamoylputrescine + H2O <=> Putrescine + CO2 + Ammonia (R01152, EC 3.5.1.53). Catalysed by N-carbamoylputrescine amidase: RB5695.
- 4-Aminobutyraldehyde => 4-Aminobutanoate. 4-Aminobutyraldehyde + NADP+ + H2O <=> 4-Aminobutanoate + NADPH + H+ (R01986, EC 1.2.1.3). Catalysed by aldehyde dehydrogenase (NAD+): RB10172, RB683.
- 4-Aminobutyraldehyde => 4-Aminobutanoate. 4-Aminobutyraldehyde + NAD+ + H2O <=> 4-Aminobutanoate + NADH + H+ (R02549, EC 1.2.1.3). Catalysed by aldehyde dehydrogenase (NAD+): RB10172, RB683.
- Creatinine => N-Methylhydantoin. Creatinine + H2O <=> N-Methylhydantoin + Ammonia (R02922, EC 3.5.4.21). Catalysed by cytosine/creatinine deaminase: RB8824.
- L-Glutamate 5-semialdehyde => L-Glutamate. L-Glutamate 5-semialdehyde + NAD+ + H2O <=> L-Glutamate + NADH + H+ (R00245, EC 1.2.1.88). Catalysed by RHH-type transcriptional regulator, proline utilization regulon repressor / proline dehydrogenase / delta 1-pyrroline-5-carboxylate dehydrogenase: putA.
- (S)-1-Pyrroline-5-carboxylate => L-Glutamate. (S)-1-Pyrroline-5-carboxylate + NAD+ + 2 H2O <=> L-Glutamate + NADH + H+ (R00707, EC 1.2.1.88). Catalysed by RHH-type transcriptional regulator, proline utilization regulon repressor / proline dehydrogenase / delta 1-pyrroline-5-carboxylate dehydrogenase: putA.
- L-1-Pyrroline-3-hydroxy-5-carboxylate => Hydroxyproline. Hydroxyproline + NAD+ <=> L-1-Pyrroline-3-hydroxy-5-carboxylate + NADH + H+ (R03291, EC 1.5.1.2). Catalysed by pyrroline-5-carboxylate reductase: proC.
- L-1-Pyrroline-3-hydroxy-5-carboxylate => Hydroxyproline. Hydroxyproline + NADP+ <=> L-1-Pyrroline-3-hydroxy-5-carboxylate + NADPH + H+ (R03293, EC 1.5.1.2). Catalysed by pyrroline-5-carboxylate reductase: proC.
- L-4-Hydroxyglutamate semialdehyde => L-erythro-4-Hydroxyglutamate. L-erythro-4-Hydroxyglutamate + NADH + H+ <=> L-4-Hydroxyglutamate semialdehyde + NAD+ + H2O (R05051, EC 1.2.1.88). Catalysed by RHH-type transcriptional regulator, proline utilization regulon repressor / proline dehydrogenase / delta 1-pyrroline-5-carboxylate dehydrogenase: putA.
- L-erythro-4-Hydroxyglutamate => (4R)-4-Hydroxy-2-oxoglutarate. L-erythro-4-Hydroxyglutamate + 2-Oxoglutarate <=> (4R)-4-Hydroxy-2-oxoglutarate + L-Glutamate (R05052, EC 2.6.1.1). Catalysed by aspartate aminotransferase: aspC (RB12864).
- L-1-Pyrroline-3-hydroxy-5-carboxylate => L-erythro-4-Hydroxyglutamate. L-1-Pyrroline-3-hydroxy-5-carboxylate + NAD+ + 2 H2O <=> L-erythro-4-Hydroxyglutamate + NADH + H+ (R04444, EC 1.2.1.88). Catalysed by RHH-type transcriptional regulator, proline utilization regulon repressor / proline dehydrogenase / delta 1-pyrroline-5-carboxylate dehydrogenase: putA.
- L-1-Pyrroline-3-hydroxy-5-carboxylate => L-erythro-4-Hydroxyglutamate. L-1-Pyrroline-3-hydroxy-5-carboxylate + NADP+ + 2 H2O <=> L-erythro-4-Hydroxyglutamate + NADPH + H+ (R04445, EC 1.2.1.88). Catalysed by RHH-type transcriptional regulator, proline utilization regulon repressor / proline dehydrogenase / delta 1-pyrroline-5-carboxylate dehydrogenase: putA.

Modules complete in this genome
- Proline biosynthesis, glutamate => proline (M00015)
- Proline degradation, proline => glutamate (M00970)
